Organism: Rattus norvegicus (translated from human by orthology)

Regulation collected from pathway and interaction resources:
- E2f4 regulates transcription of [this gene product] [HTRIdb; PMID 17531812]

Target: Or2a20
Identifier: D4A9M3